Pathway: alpha-Linolenic acid metabolism - Hymenobacter nivis
KEGG pathway hnv00592
Organism: Hymenobacter nivis (Prokaryotes > Bacteria > Bacteroidota > Hymenobacter)
Derived from the reference map by orthology, which does not show that the pathway is active here.
Only part of this genome's gene assignments is listed here.
Class: Metabolism > Lipid metabolism

[Reactions]
  3-Oxo-OPC8-CoA => OPC6-CoA. OPC6-CoA + Acetyl-CoA <=> CoA + 3-Oxo-OPC8-CoA (R07891, EC 2.3.1.16). Catalysed by acetyl-CoA acyltransferase: DDQ68_18360.
  3-Oxo-OPC6-CoA => OPC4-CoA. OPC4-CoA + Acetyl-CoA <=> CoA + 3-Oxo-OPC6-CoA (R07895, EC 2.3.1.16). Catalysed by acetyl-CoA acyltransferase: DDQ68_18360.
  3-Oxo-OPC4-CoA => (+)-7-Isojasmonic acid CoA. (+)-7-Isojasmonic acid CoA + Acetyl-CoA <=> CoA + 3-Oxo-OPC4-CoA (R07899, EC 2.3.1.16). Catalysed by acetyl-CoA acyltransferase: DDQ68_18360.
